Organism: Carica papaya
Source: MapMan bin assignment (PLAZA 5.0)

Genes assigned to this bin (58):
Cpa.g.sc1.182, Cpa.g.sc44.20, Cpa.g.sc23.67, Cpa.g.sc23.70, Cpa.g.sc75.41, Cpa.g.sc17.188, Cpa.g.sc41.40, Cpa.g.sc5.283, Cpa.g.sc139.55, Cpa.g.sc475.1, Cpa.g.sc235.2, Cpa.g.sc139.56, Cpa.g.sc139.52, Cpa.g.sc139.49, Cpa.g.sc177.23, Cpa.g.sc17.189, Cpa.g.sc6.421, Cpa.g.sc163.8, Cpa.g.sc1308.2, Cpa.g.sc165.44, Cpa.g.sc56.58, Cpa.g.sc139.54, Cpa.g.sc271.4, Cpa.g.sc17.187, Cpa.g.sc48.228,
Cpa.g.sc17.190, Cpa.g.sc271.6, Cpa.g.sc145.19, Cpa.g.sc56.119, Cpa.g.sc19.94, Cpa.g.sc56.50, Cpa.g.sc92.65, Cpa.g.sc8.91, Cpa.g.sc112.59, Cpa.g.sc324.1, Cpa.g.sc165.45, Cpa.g.sc38.69, Cpa.g.sc17.202, Cpa.g.sc99.26, Cpa.g.c28770.2, Cpa.g.sc56.118, Cpa.g.sc5.279, Cpa.g.sc99.25, Cpa.g.sc14.79, Cpa.g.sc139.51, Cpa.g.sc173.17, Cpa.g.sc99.27, Cpa.g.sc23.71, Cpa.g.sc2.76, Cpa.g.sc17.149,
Cpa.g.sc3525.1, Cpa.g.sc5.280, Cpa.g.sc5.282, Cpa.g.sc1308.3, Cpa.g.sc177.25, Cpa.g.sc177.24, Cpa.g.sc235.1, Cpa.g.sc132.11

MapMan bin: Solute transport > carrier-mediated transport > MFS superfamily > anion transporter (NRT1/PTR)
Identifier: 24.2.2.9
Parent bin: Solute transport > carrier-mediated transport > MFS superfamily
